Organism: Aneurinibacillus soli CB4, genome GCF_002355375.1 (Bacilli); 21 of 21 orthologous groups of one pathway present.

- RpsA, Ribosomal protein S1 (COG0539): CB4_RS15255 (WP_096466611.1, 388 aa)
- RpsB, Ribosomal protein S2 (COG0052): CB4_RS09260 (WP_096465242.1, 238 aa)
- RpsC, Ribosomal protein S3 (COG0092): CB4_RS00925 (WP_096463176.1, 220 aa)
- RpsD, Ribosomal protein S4 or related protein (COG0522): CB4_RS17250 (WP_096466991.1, 198 aa)
- RpsE, Ribosomal protein S5 (COG0098): CB4_RS00870 (WP_096463166.1, 165 aa)
- RpsF, Ribosomal protein S6 (COG0360): CB4_RS02000 (WP_096463349.1, 96 aa)
- RpsG, Ribosomal protein S7 (COG0049): CB4_RS01110 (WP_096463197.1, 156 aa)
- RpsH, Ribosomal protein S8 (COG0096): CB4_RS00885 (WP_096463169.1, 132 aa)
- RpsI, Ribosomal protein S9 (COG0103): CB4_RS00765 (WP_096463147.1, 130 aa)
- RpsJ, Ribosomal protein S10 (COG0051): CB4_RS00960 (WP_040305031.1, 102 aa)
- RpsK, Ribosomal protein S11 (COG0100): CB4_RS00825 (WP_231956110.1, 132 aa)
- RpsL, Ribosomal protein S12 (COG0048): CB4_RS01115 (WP_096463198.1, 140 aa)
- RpsM, Ribosomal protein S13 (COG0099): CB4_RS00830 (WP_096463159.1, 122 aa)
- RpsN, Ribosomal protein S14 (COG0199): CB4_RS00890 (WP_096463170.1, 61 aa)
- RpsO, Ribosomal protein S15P/S13E (COG0184): CB4_RS09355 (WP_096465279.1, 89 aa)
- RpsP, Ribosomal protein S16 (COG0228): CB4_RS08665 (WP_096465020.1, 90 aa)
- RpsQ, Ribosomal protein S17 (COG0186): CB4_RS00910 (WP_096463173.1, 88 aa)
- RpsR, Ribosomal protein S18 (COG0238): CB4_RS02010 (WP_096463351.1, 76 aa)
- RpsS, Ribosomal protein S19 (COG0185): CB4_RS00935 (WP_096463178.1, 92 aa)
- RpsT, Ribosomal protein S20 (COG0268): CB4_RS06630 (WP_096464284.1, 88 aa)
- RpsU, Ribosomal protein S21 (COG0828): CB4_RS07060 (WP_096464439.1, 57 aa)

Pathway or system: Ribosome 30S subunit.
